Thiamine diphosphate biosynthesis in Aeromonas sobria

Class: Cofactor biosynthesis. Proteins placed by automatic annotation (unreviewed entries).

Sub-pathway: thiamine phosphate from 4-amino-2-methyl-5-diphosphomethylpyrimidine and 4-methyl-5-(2-phosphoethyl)-thiazole
Step 1 of 1: thiamine phosphate synthase (EC 2.5.1.3). Genes: thiE (CJP16_01915, A0A2N3J7L5)
  2-[(2R,5Z)-2-carboxy-4-methylthiazol-5(2H)-ylidene]ethyl phosphate + 4-amino-2-methyl-5-(diphosphooxymethyl)pyrimidine + 2 H(+) = thiamine phosphate + CO2 + diphosphate [RHEA:47844]
  2-(2-carboxy-4-methylthiazol-5-yl)ethyl phosphate + 4-amino-2-methyl-5-(diphosphooxymethyl)pyrimidine + 2 H(+) = thiamine phosphate + CO2 + diphosphate [RHEA:47848]
  4-methyl-5-(2-phosphooxyethyl)-thiazole + 4-amino-2-methyl-5-(diphosphooxymethyl)pyrimidine + H(+) = thiamine phosphate + diphosphate [RHEA:22328]

Sub-pathway: thiamine diphosphate from thiamine phosphate
Step 1 of 1: thiamine-phosphate kinase (EC 2.7.4.16). Genes: thiL (CJP16_17565, A0A2N3IS47)
  thiamine phosphate + ATP = thiamine diphosphate + ADP [RHEA:15913]

Not placed at a step:
Member: tRNA uracil 4-sulfurtransferase (EC 2.8.1.4). Genes: thiI (CJP16_08390, A0A2N3IL11)
  [ThiI sulfur-carrier protein]-S-sulfanyl-L-cysteine + a uridine in tRNA + 2 reduced [2Fe-2S]-[ferredoxin] + ATP + H(+) = [ThiI sulfur-carrier protein]-L-cysteine + a 4-thiouridine in tRNA + 2 oxidized [2Fe-2S]-[ferredoxin] + AMP + diphosphate [RHEA:24176]
  [ThiS sulfur-carrier protein]-C-terminal Gly-Gly-AMP + S-sulfanyl-L-cysteinyl-[cysteine desulfurase] + AH2 = [ThiS sulfur-carrier protein]-C-terminal-Gly-aminoethanethioate + L-cysteinyl-[cysteine desulfurase] + A + AMP + 2 H(+) [RHEA:43340]
Member: phosphomethylpyrimidine synthase (EC 4.1.99.17). Genes: thiC (CJP16_01910, A0A2N3J7I5)
  5-amino-1-(5-phospho-beta-D-ribosyl)imidazole + S-adenosyl-L-methionine = 4-amino-2-methyl-5-(phosphooxymethyl)pyrimidine + CO + 5'-deoxyadenosine + formate + L-methionine + 3 H(+) [RHEA:24840]
Member: thiazole synthase (EC 2.8.1.10). Genes: thiG (CJP16_01930, A0A2N3J7J2)
  [ThiS sulfur-carrier protein]-C-terminal-Gly-aminoethanethioate + 2-iminoacetate + 1-deoxy-D-xylulose 5-phosphate = [ThiS sulfur-carrier protein]-C-terminal Gly-Gly + 2-[(2R,5Z)-2-carboxy-4-methylthiazol-5(2H)-ylidene]ethyl phosphate + 2 H2O + H(+) [RHEA:26297]
